Glycolate biosynthesis in Thalassobius vesicularis

Class: Organic acid metabolism. Proteins placed by automatic annotation (unreviewed entries).

Sub-pathway: glycolate from 2-phosphoglycolate
Step 1 of 1: phosphoglycolate phosphatase (EC 3.1.3.18). Genes: gph (E7681_09680, A0A4S3M8I7)
  2-phosphoglycolate + H2O = glycolate + phosphate [RHEA:14369]
